Organism: Pontibacter akesuensis. Proteins placed by automatic annotation (unreviewed entries).

Member: ribonucleoside-diphosphate reductase (EC 1.17.4.1). Genes: SAMN04487941_1933 (A0A1I7I5N4), SAMN04487941_1932 (A0A1I7I644)
  a 2'-deoxyribonucleoside 5'-diphosphate + [thioredoxin]-disulfide + H2O = a ribonucleoside 5'-diphosphate + [thioredoxin]-dithiol [RHEA:23252]

Pathway: DNA replication (genetic information processing) in Pontibacter akesuensis.
